Vradi01g10800 targets
Vigna radiata, PlantRegMap

Method: promoter motif matches that lie in conserved elements or pass the FunTFBS conservation filter

Targets with a functional binding site (FunTFBS) (357):
Vradi0007s00580, Vradi0007s00770, Vradi0007s01390, Vradi0007s01660, Vradi0007s01710, Vradi0007s02240, Vradi0007s02300, Vradi0043s00660, Vradi0043s00760, Vradi0070s00450, Vradi0073s00370, Vradi0086s00190, Vradi0100s00040, Vradi0108s00150, Vradi0111s00330, Vradi0122s00030, Vradi0129s00060, Vradi0147s00010, Vradi0153s00440, Vradi0158s00270, Vradi0158s00290, Vradi0158s00480, Vradi0160s00170, Vradi0160s00330, Vradi0161s00300,
Vradi0179s00140, Vradi0183s00250, Vradi0184s00300, Vradi0184s00350, Vradi0185s00040, Vradi0194s00080, Vradi0194s00310, Vradi0195s00010, Vradi0198s00230, Vradi01g00710, Vradi01g01180, Vradi01g02690, Vradi01g02800, Vradi01g03160, Vradi01g03990, Vradi01g04440, Vradi01g05250, Vradi01g05400, Vradi01g05640, Vradi01g05960, Vradi01g06400, Vradi01g08400, Vradi01g08830, Vradi01g09110, Vradi01g09130,
Vradi01g09140, Vradi01g09330, Vradi01g10840, Vradi01g11780, Vradi01g11930, Vradi01g12120, Vradi01g12360, Vradi01g12370, Vradi0221s00060, Vradi0221s00130, Vradi0227s00030, Vradi0227s00050, Vradi0228s00200, Vradi0233s00090, Vradi0234s00320, Vradi0234s00370, Vradi0235s00070, Vradi0239s00010, Vradi0246s00210, Vradi0258s00080, Vradi0264s00230, Vradi0265s00070, Vradi0275s00110, Vradi02g00450, Vradi02g00980,
Vradi02g01880, Vradi02g01920, Vradi02g02190, Vradi02g02330, Vradi02g04290, Vradi02g04410, Vradi02g04580, Vradi02g04950, Vradi02g04990, Vradi02g05710, Vradi02g07090, Vradi02g07530, Vradi02g07560, Vradi02g07790, Vradi02g08510, Vradi02g08620, Vradi02g08660, Vradi02g09910, Vradi02g10780, Vradi02g11360, Vradi02g12110, Vradi02g12380, Vradi02g13750, Vradi02g14010, Vradi0307s00010,
Vradi0320s00030, Vradi0320s00080, Vradi0347s00060, Vradi0349s00140, Vradi0360s00070, Vradi0360s00090, Vradi0374s00060, Vradi0381s00020, Vradi03g00490, Vradi03g01470, Vradi03g01940, Vradi03g02800, Vradi03g03070, Vradi03g03120, Vradi03g04640, Vradi03g05700, Vradi03g08780, Vradi03g10080, Vradi03g10200, Vradi0415s00030, Vradi0433s00020, Vradi0498s00010, Vradi04g00060, Vradi04g00410, Vradi04g00500,
Vradi04g01040, Vradi04g02030, Vradi04g02560, Vradi04g02690, Vradi04g03410, Vradi04g03590, Vradi04g03840, Vradi04g04910, Vradi04g05250, Vradi04g06150, Vradi04g06330, Vradi04g07570, Vradi04g07770, Vradi04g07820, Vradi04g08740, Vradi04g09530, Vradi04g09850, Vradi04g10000, Vradi04g10540, Vradi04g10620, Vradi04g10640, Vradi04g10750, Vradi04g11250, Vradi05g00370, Vradi05g00380,
Vradi05g00540, Vradi05g00780, Vradi05g02760, Vradi05g04720, Vradi05g06640, Vradi05g08140, Vradi05g08500, Vradi05g08640, Vradi05g08930, Vradi05g10270, Vradi05g10390, Vradi05g10400, Vradi05g11540, Vradi05g11650, Vradi05g12170, Vradi05g12860, Vradi05g13620, Vradi05g13790, Vradi05g14010, Vradi05g14160, Vradi05g15470, Vradi05g16490, Vradi05g18490, Vradi05g19460, Vradi05g20290,
Vradi05g20480, Vradi05g21220, Vradi05g21750, Vradi05g22170, Vradi05g22450, Vradi06g00700, Vradi06g00920, Vradi06g01120, Vradi06g01340, Vradi06g01650, Vradi06g02300, Vradi06g02550, Vradi06g02860, Vradi06g02950, Vradi06g03180, Vradi06g03210, Vradi06g03240, Vradi06g04300, Vradi06g04420, Vradi06g04510, Vradi06g04680, Vradi06g08010, Vradi06g08600, Vradi06g08710, Vradi06g09680,
Vradi06g10200, Vradi06g11370, Vradi06g11510, Vradi06g11830, Vradi06g12290, Vradi06g14270, Vradi06g14900, Vradi06g15050, Vradi06g15380, Vradi06g15390, Vradi06g16300, Vradi06g16790, Vradi06g16900, Vradi07g01560, Vradi07g03230, Vradi07g03680, Vradi07g04410, Vradi07g04920, Vradi07g05190, Vradi07g05240, Vradi07g05470, Vradi07g05480, Vradi07g05630, Vradi07g06140, Vradi07g06860,
Vradi07g07830, Vradi07g08710, Vradi07g08770, Vradi07g09020, Vradi07g09510, Vradi07g09810, Vradi07g11200, Vradi07g11810, Vradi07g12640, Vradi07g13190, Vradi07g13500, Vradi07g14020, Vradi07g14180, Vradi07g15140, Vradi07g15640, Vradi07g17380, Vradi07g19310, Vradi07g19400, Vradi07g20990, Vradi07g22080, Vradi07g22290, Vradi07g24300, Vradi07g25120, Vradi07g25760, Vradi07g26740,
Vradi07g27240, Vradi07g28820, Vradi07g30010, Vradi07g30040, Vradi07g30050, Vradi08g00720, Vradi08g00970, Vradi08g01040, Vradi08g01070, Vradi08g01290, Vradi08g01340, Vradi08g02140, Vradi08g02700, Vradi08g03690, Vradi08g03800, Vradi08g03980, Vradi08g04180, Vradi08g04850, Vradi08g05120, Vradi08g07260, Vradi08g07550, Vradi08g07900, Vradi08g08610, Vradi08g08720, Vradi08g09130,
Vradi08g09730, Vradi08g12050, Vradi08g12730, Vradi08g14200, Vradi08g14770, Vradi08g15330, Vradi08g16150, Vradi08g16200, Vradi08g17310, Vradi08g18270, Vradi08g18480, Vradi08g18650, Vradi08g19390, Vradi08g20800, Vradi08g20950, Vradi08g21280, Vradi08g21530, Vradi08g22350, Vradi08g23090, Vradi09g00620, Vradi09g01280, Vradi09g02210, Vradi09g02540, Vradi09g02580, Vradi09g02640,
Vradi09g03150, Vradi09g03580, Vradi09g04120, Vradi09g06610, Vradi09g06950, Vradi09g08530, Vradi09g08830, Vradi10g00720, Vradi10g01060, Vradi10g02240, Vradi10g03140, Vradi10g03160, Vradi10g03370, Vradi10g03800, Vradi10g03910, Vradi10g05110, Vradi10g05200, Vradi10g05870, Vradi10g05930, Vradi10g06940, Vradi10g07790, Vradi10g07890, Vradi10g08140, Vradi10g08630, Vradi10g09090,
Vradi10g09120, Vradi10g09500, Vradi10g10680, Vradi10g10890, Vradi10g12010, Vradi10g12300, Vradi10g13190, Vradi10g13270, Vradi10g13340, Vradi11g00170, Vradi11g01200, Vradi11g01590, Vradi11g02890, Vradi11g03110, Vradi11g03520, Vradi11g04060, Vradi11g04080, Vradi11g04640, Vradi11g05590, Vradi11g05760, Vradi11g06150, Vradi11g06520, Vradi11g07210, Vradi11g07470, Vradi11g08050,
Vradi11g08850, Vradi11g10220, Vradi11g10320, Vradi11g10730, Vradi11g10770, Vradi11g11570, Vradi11g12270

Targets with a motif in a conserved element (739):
Vradi0007s00030, Vradi0007s00340, Vradi0007s00550, Vradi0007s00870, Vradi0007s00890, Vradi0007s01000, Vradi0007s01080, Vradi0007s01120, Vradi0007s01490, Vradi0007s01870, Vradi0007s02090, Vradi0007s02230, Vradi0007s02550, Vradi0023s00320, Vradi0023s00370, Vradi0023s00660, Vradi0023s00720, Vradi0043s00150, Vradi0043s00470, Vradi0043s00590, Vradi0043s00620, Vradi0048s00570, Vradi0048s00690, Vradi0048s00720, Vradi0051s00130,
Vradi0051s00190, Vradi0070s00110, Vradi0070s00270, Vradi0070s00340, Vradi0083s00410, Vradi0083s00720, Vradi0083s00740, Vradi0083s00780, Vradi0083s00830, Vradi0083s01010, Vradi0083s01200, Vradi0086s00030, Vradi0086s00100, Vradi0086s00210, Vradi0086s00350, Vradi0086s00440, Vradi0095s00190, Vradi0100s00250, Vradi0108s00120, Vradi0111s00070, Vradi0129s00190, Vradi0129s00270, Vradi0133s00090, Vradi0134s00140, Vradi0134s00350,
Vradi0134s00480, Vradi0134s00540, Vradi0137s00060, Vradi0146s00070, Vradi0146s00100, Vradi0146s00140, Vradi0146s00210, Vradi0149s00110, Vradi0149s00230, Vradi0153s00250, Vradi0153s00350, Vradi0153s00540, Vradi0154s00140, Vradi0154s00210, Vradi0154s00260, Vradi0154s00400, Vradi0158s00140, Vradi0158s00200, Vradi0158s00310, Vradi0160s00270, Vradi0161s00160, Vradi0161s00270, Vradi0169s00280, Vradi0170s00050, Vradi0171s00230,
Vradi0179s00350, Vradi0180s00040, Vradi0183s00310, Vradi0184s00130, Vradi0184s00140, Vradi0194s00040, Vradi0194s00110, Vradi0194s00130, Vradi0194s00280, Vradi0194s00340, Vradi0198s00060, Vradi01g00100, Vradi01g00450, Vradi01g00640, Vradi01g01560, Vradi01g01900, Vradi01g02030, Vradi01g02250, Vradi01g02370, Vradi01g02670, Vradi01g02820, Vradi01g02830, Vradi01g02870, Vradi01g02960, Vradi01g03230,
Vradi01g03310, Vradi01g03440, Vradi01g03570, Vradi01g03720, Vradi01g03930, Vradi01g04070, Vradi01g04230, Vradi01g04360, Vradi01g04840, Vradi01g05430, Vradi01g05450, Vradi01g05510, Vradi01g05930, Vradi01g06540, Vradi01g06550, Vradi01g06970, Vradi01g07230, Vradi01g07580, Vradi01g07750, Vradi01g07940, Vradi01g08430, Vradi01g08440, Vradi01g08620, Vradi01g08660, Vradi01g08730,
Vradi01g09460, Vradi01g09600, Vradi01g10050, Vradi01g10380, Vradi01g10530, Vradi01g10590, Vradi01g11020, Vradi01g11830, Vradi01g12140, Vradi01g12230, Vradi01g12690, Vradi01g12740, Vradi01g12760, Vradi01g13070, Vradi01g14100, Vradi0209s00150, Vradi0215s00060, Vradi0216s00050, Vradi0222s00020, Vradi0223s00210, Vradi0223s00300, Vradi0223s00430, Vradi0228s00120, Vradi0234s00060, Vradi0235s00090,
Vradi0236s00020, Vradi0246s00010, Vradi0246s00190, Vradi0246s00230, Vradi0246s00400, Vradi0247s00050, Vradi0253s00260, Vradi0270s00060, Vradi0282s00080, Vradi0288s00010, Vradi0294s00020, Vradi0297s00040, Vradi02g00080, Vradi02g00100, Vradi02g00120, Vradi02g00260, Vradi02g00870, Vradi02g01100, Vradi02g01570, Vradi02g01630, Vradi02g01690, Vradi02g01790, Vradi02g01860, Vradi02g01960, Vradi02g02090,
Vradi02g02210, Vradi02g02280, Vradi02g02380, Vradi02g02490, Vradi02g02580, Vradi02g02770, Vradi02g02790, Vradi02g02970, Vradi02g03210, Vradi02g03350, Vradi02g03680, Vradi02g05060, Vradi02g05250, Vradi02g05590, Vradi02g06550, Vradi02g06880, Vradi02g06890, Vradi02g06990, Vradi02g07420, Vradi02g07510, Vradi02g07580, Vradi02g07600, Vradi02g08490, Vradi02g08710, Vradi02g08730,
Vradi02g09250, Vradi02g09520, Vradi02g09630, Vradi02g09810, Vradi02g10280, Vradi02g10680, Vradi02g10710, Vradi02g11380, Vradi02g11860, Vradi02g11870, Vradi02g11970, Vradi02g12320, Vradi02g12440, Vradi02g12540, Vradi02g12650, Vradi02g12670, Vradi02g12700, Vradi02g13040, Vradi02g13250, Vradi02g13340, Vradi02g13720, Vradi02g13800, Vradi02g14140, Vradi02g14300, Vradi0303s00040,
Vradi0303s00120, Vradi0304s00090, Vradi0320s00090, Vradi0330s00050, Vradi0332s00080, Vradi0335s00050, Vradi0337s00020, Vradi0341s00020, Vradi0349s00090, Vradi0361s00070, Vradi0368s00060, Vradi0372s00030, Vradi0377s00020, Vradi0393s00060, Vradi0393s00070, Vradi0399s00030, Vradi03g00040, Vradi03g00690, Vradi03g00750, Vradi03g00950, Vradi03g01110, Vradi03g01430, Vradi03g01760, Vradi03g02200, Vradi03g02660,
Vradi03g03100, Vradi03g03460, Vradi03g03550, Vradi03g03560, Vradi03g04200, Vradi03g04500, Vradi03g04650, Vradi03g04760, Vradi03g04770, Vradi03g05070, Vradi03g05220, Vradi03g05910, Vradi03g06210, Vradi03g06270, Vradi03g06460, Vradi03g06590, Vradi03g06730, Vradi03g07140, Vradi03g07380, Vradi03g07590, Vradi03g07750, Vradi03g08000, Vradi03g08380, Vradi03g08680, Vradi03g08810,
Vradi03g09200, Vradi03g09390, Vradi03g09550, Vradi03g10190, Vradi0401s00010, Vradi0405s00040, Vradi0406s00020, Vradi0410s00030, Vradi0417s00040, Vradi0438s00050, Vradi0445s00010, Vradi0445s00020, Vradi0473s00050, Vradi04g00430, Vradi04g00790, Vradi04g01240, Vradi04g01930, Vradi04g01960, Vradi04g02170, Vradi04g02210, Vradi04g02240, Vradi04g02280, Vradi04g02980, Vradi04g04160, Vradi04g04480,
Vradi04g04500, Vradi04g04660, Vradi04g04730, Vradi04g05140, Vradi04g05570, Vradi04g05950, Vradi04g06190, Vradi04g06410, Vradi04g06460, Vradi04g06960, Vradi04g07060, Vradi04g07100, Vradi04g07180, Vradi04g07690, Vradi04g08090, Vradi04g08110, Vradi04g09710, Vradi04g10140, Vradi04g11370, Vradi0522s00020, Vradi0535s00010, Vradi05g00110, Vradi05g00790, Vradi05g00880, Vradi05g00890,
Vradi05g00990, Vradi05g01290, Vradi05g01300, Vradi05g01350, Vradi05g01490, Vradi05g02040, Vradi05g02450, Vradi05g02600, Vradi05g02680, Vradi05g03090, Vradi05g03210, Vradi05g03450, Vradi05g03460, Vradi05g04160, Vradi05g04690, Vradi05g04820, Vradi05g05180, Vradi05g05910, Vradi05g06200, Vradi05g06320, Vradi05g06450, Vradi05g06740, Vradi05g07010, Vradi05g07040, Vradi05g07480,
Vradi05g07670, Vradi05g07750, Vradi05g08310, Vradi05g08380, Vradi05g08740, Vradi05g09550, Vradi05g09880, Vradi05g10690, Vradi05g10720, Vradi05g11110, Vradi05g11120, Vradi05g11140, Vradi05g11310, Vradi05g12070, Vradi05g12120, Vradi05g12330, Vradi05g12460, Vradi05g12510, Vradi05g12650, Vradi05g12970, Vradi05g12980, Vradi05g13270, Vradi05g13530, Vradi05g13680, Vradi05g13820,
Vradi05g14090, Vradi05g14350, Vradi05g14360, Vradi05g14380, Vradi05g15850, Vradi05g15860, Vradi05g16050, Vradi05g16130, Vradi05g16180, Vradi05g16270, Vradi05g16280, Vradi05g16650, Vradi05g16660, Vradi05g16680, Vradi05g16720, Vradi05g16850, Vradi05g17330, Vradi05g17470, Vradi05g17670, Vradi05g18000, Vradi05g18090, Vradi05g18410, Vradi05g18420, Vradi05g18530, Vradi05g19030,
Vradi05g19430, Vradi05g19950, Vradi05g20490, Vradi05g20530, Vradi05g20540, Vradi05g20590, Vradi05g20640, Vradi05g21500, Vradi05g22000, Vradi05g22010, Vradi05g22020, Vradi05g22260, Vradi05g23110, Vradi05g23150, Vradi0604s00010, Vradi06g00040, Vradi06g00070, Vradi06g00080, Vradi06g00110, Vradi06g00180, Vradi06g00190, Vradi06g00340, Vradi06g00470, Vradi06g00580, Vradi06g00620,
Vradi06g01050, Vradi06g01360, Vradi06g02840, Vradi06g03720, Vradi06g04270, Vradi06g04480, Vradi06g04880, Vradi06g05290, Vradi06g05300, Vradi06g05860, Vradi06g07290, Vradi06g07860, Vradi06g08680, Vradi06g08770, Vradi06g09750, Vradi06g10450, Vradi06g11060, Vradi06g11130, Vradi06g11620, Vradi06g11960, Vradi06g13180, Vradi06g13410, Vradi06g13800, Vradi06g13910, Vradi06g14070,
Vradi06g14180, Vradi06g14660, Vradi06g14670, Vradi06g14790, Vradi06g14870, Vradi06g14890, Vradi06g15150, Vradi06g15280, Vradi06g16720, Vradi06g16870, Vradi07g00380, Vradi07g00430, Vradi07g00680, Vradi07g01060, Vradi07g01380, Vradi07g01520, Vradi07g01690, Vradi07g02770, Vradi07g03150, Vradi07g03200, Vradi07g03800, Vradi07g04090, Vradi07g04220, Vradi07g05040, Vradi07g05200,
Vradi07g06120, Vradi07g07410, Vradi07g07880, Vradi07g08300, Vradi07g08430, Vradi07g09750, Vradi07g09790, Vradi07g09880, Vradi07g10250, Vradi07g10500, Vradi07g11410, Vradi07g12840, Vradi07g12920, Vradi07g13020, Vradi07g13170, Vradi07g13540, Vradi07g13740, Vradi07g13910, Vradi07g14300, Vradi07g15570, Vradi07g15750, Vradi07g15820, Vradi07g16210, Vradi07g16930, Vradi07g16960,
Vradi07g17060, Vradi07g17250, Vradi07g17480, Vradi07g17800, Vradi07g18250, Vradi07g18390, Vradi07g18560, Vradi07g18670, Vradi07g18830, Vradi07g19010, Vradi07g19030, Vradi07g19490, Vradi07g19910, Vradi07g19980, Vradi07g20020, Vradi07g20230, Vradi07g20280, Vradi07g21280, Vradi07g21450, Vradi07g21590, Vradi07g22030, Vradi07g22160, Vradi07g22450, Vradi07g22900, Vradi07g24000,
Vradi07g24400, Vradi07g24970, Vradi07g25160, Vradi07g25480, Vradi07g25970, Vradi07g26140, Vradi07g26500, Vradi07g26580, Vradi07g27700, Vradi07g27790, Vradi07g28000, Vradi07g28050, Vradi07g28420, Vradi07g28540, Vradi07g28560, Vradi07g28570, Vradi07g28590, Vradi07g28690, Vradi07g29060, Vradi07g29410, Vradi07g29890, Vradi07g29940, Vradi07g30000, Vradi07g30880, Vradi07g30930,
Vradi07g31210, Vradi07g31380, Vradi08g00170, Vradi08g00380, Vradi08g00420, Vradi08g01020, Vradi08g01260, Vradi08g01440, Vradi08g01630, Vradi08g01910, Vradi08g01990, Vradi08g02550, Vradi08g02760, Vradi08g03100, Vradi08g03180, Vradi08g03230, Vradi08g03720, Vradi08g03780, Vradi08g05140, Vradi08g06490, Vradi08g08860, Vradi08g09340, Vradi08g09710, Vradi08g10250, Vradi08g10260,
Vradi08g10960, Vradi08g11030, Vradi08g11510, Vradi08g11520, Vradi08g11580, Vradi08g12010, Vradi08g12020, Vradi08g12080, Vradi08g12630, Vradi08g12840, Vradi08g13330, Vradi08g13560, Vradi08g13750, Vradi08g14610, Vradi08g14780, Vradi08g15260, Vradi08g15890, Vradi08g16060, Vradi08g16230, Vradi08g16500, Vradi08g16770, Vradi08g17120, Vradi08g17640, Vradi08g18140, Vradi08g18170,
Vradi08g18180, Vradi08g18200, Vradi08g18810, Vradi08g19020, Vradi08g19300, Vradi08g19910, Vradi08g20690, Vradi08g20780, Vradi08g20960, Vradi08g21260, Vradi08g21890, Vradi08g22060, Vradi08g22100, Vradi08g22130, Vradi08g22160, Vradi08g22240, Vradi08g22290, Vradi08g22370, Vradi08g22800, Vradi08g22870, Vradi08g23240, Vradi08g23350, Vradi09g00160, Vradi09g00350, Vradi09g00440,
Vradi09g00690, Vradi09g00950, Vradi09g01690, Vradi09g01830, Vradi09g02500, Vradi09g03540, Vradi09g03620, Vradi09g04890, Vradi09g05080, Vradi09g05510, Vradi09g06200, Vradi09g06370, Vradi09g07000, Vradi09g07290, Vradi09g07750, Vradi09g09450, Vradi09g09590, Vradi09g09820, Vradi10g00080, Vradi10g01090, Vradi10g01250, Vradi10g01390, Vradi10g01400, Vradi10g01760, Vradi10g02290,
Vradi10g02710, Vradi10g02990, Vradi10g03400, Vradi10g03670, Vradi10g03690, Vradi10g04640, Vradi10g04840, Vradi10g04980, Vradi10g05410, Vradi10g05470, Vradi10g05550, Vradi10g05610, Vradi10g05620, Vradi10g06090, Vradi10g06130, Vradi10g06220, Vradi10g06720, Vradi10g07240, Vradi10g07980, Vradi10g08220, Vradi10g09110, Vradi10g09300, Vradi10g09360, Vradi10g09370, Vradi10g09890,
Vradi10g09920, Vradi10g10120, Vradi10g10760, Vradi10g10830, Vradi10g11050, Vradi10g11210, Vradi10g11370, Vradi10g11970, Vradi10g12000, Vradi10g12820, Vradi10g13060, Vradi11g00830, Vradi11g01060, Vradi11g01580, Vradi11g02470, Vradi11g02610, Vradi11g02630, Vradi11g02740, Vradi11g02840, Vradi11g02930, Vradi11g02950, Vradi11g02960, Vradi11g03090, Vradi11g03240, Vradi11g03480,
Vradi11g03550, Vradi11g03670, Vradi11g03700, Vradi11g03810, Vradi11g03840, Vradi11g03950, Vradi11g04590, Vradi11g04690, Vradi11g04990, Vradi11g05070, Vradi11g05130, Vradi11g05550, Vradi11g05560, Vradi11g05800, Vradi11g06230, Vradi11g06270, Vradi11g06490, Vradi11g07000, Vradi11g07010, Vradi11g07100, Vradi11g07520, Vradi11g07560, Vradi11g07670, Vradi11g07890, Vradi11g08040,
Vradi11g08400, Vradi11g08900, Vradi11g09010, Vradi11g09080, Vradi11g09130, Vradi11g09890, Vradi11g09930, Vradi11g10270, Vradi11g11010, Vradi11g11910, Vradi11g12770, Vradi11g12970, Vradi11g13030, Vradi11g13210
